Carbohydrate-active enzymes of one genome, by CAZy family (locus or protein name [GenBank protein]).
Glycoside Hydrolases (GH) in 64 proteins; GlycosylTransferases (GT) in 48 proteins; Polysaccharide Lyases (PL) in 1 proteins; Carbohydrate Esterases (CE) in 5 proteins; Carbohydrate-Binding Modules (CBM) in 10 proteins

GH1 (4): R0Q77_25225 [WOI81680.1]; R0Q77_20555 (BglA) [WOI80831.1]; R0Q77_19580 [WOI80651.1]; R0Q77_18320 (fragment) [WOI80426.1]
GH2 (3): R0Q77_06825 [WOI82645.1]; R0Q77_22235 (EbgA) [WOI81135.1]; R0Q77_17540 (LacZ) [WOI80296.1]
GH3 (2): R0Q77_10760 (NagZ) [WOI83367.1]; R0Q77_16470 (BglX) [WOI80094.1]
GH4 (4): R0Q77_03985 (MelA) [WOI82132.1]; R0Q77_25365 [WOI81706.1]; R0Q77_04535 [WOI82229.1]; R0Q77_11995 [WOI83585.1]
GH8 (1): R0Q77_20995 [WOI80912.1]
GH13 (5): R0Q77_24640 (MalS) [WOI81576.1]; R0Q77_14085 [WOI83969.1]; R0Q77_04620 (TreC) [WOI82246.1]; R0Q77_22255 [WOI81139.1]; R0Q77_15430 (AmyA) [WOI79905.1]
GH18 (3): R0Q77_25495 [WOI81731.1]; R0Q77_11830 [WOI83557.1]; R0Q77_05475 [WOI82403.1]
GH23 (4): R0Q77_20895 (MltC) [WOI80896.1]; R0Q77_05300 (SltY) [WOI82370.1]; R0Q77_18635 (MltF) [WOI80487.1]; R0Q77_14720 (EmtA) [WOI79775.1]
GH23+CBM50+CBM50 (1): R0Q77_06450 (MltD) [WOI82581.1]
GH24 (1): R0Q77_24375 [WOI81526.1]
GH31 (2): R0Q77_25050 (YicI) [WOI81650.1]; R0Q77_02440 [WOI81856.1]
GH36 (1): R0Q77_06025 [WOI82505.1]
GH37 (2): R0Q77_24360 [WOI81523.1]; R0Q77_14705 [WOI79772.1]
GH43 (1): R0Q77_05965 [WOI82496.1]
GH65 (1): R0Q77_14050 [WOI83962.1]
GH73 (1): R0Q77_10550 (FlgJ) [WOI83328.1]
GH77 (1): R0Q77_23870 (MalQ) [WOI81435.1]
GH78 (1): R0Q77_15085 [WOI79846.1]
GH102 (1): R0Q77_20120 (MltA) [WOI80755.1]
GH103 (1): R0Q77_19505 (MltB) [WOI80638.1]
GH105 (1): R0Q77_15060 [WOI79842.1]
GH108 (1): R0Q77_11440 [WOI83485.1]
GH130 (1): R0Q77_22250 [WOI81138.1]
GH186 (2): R0Q77_13745 [WOI83909.1]; R0Q77_10395 (MdoG) [WOI83299.1]
GHnc (11): R0Q77_21270 [WOI80962.1]; R0Q77_24635 [WOI81575.1]; R0Q77_01870 [WOI79569.1]; R0Q77_25315 [WOI84181.1]; R0Q77_02105 [WOI79619.1]; R0Q77_00630 [WOI79492.1]; R0Q77_27075 [WOI84324.1]; R0Q77_27410 [WOI84493.1]; R0Q77_27660 [WOI84402.1]; R0Q77_26280 [WOI84262.1]; R0Q77_10660 (YceG) [WOI83350.1]
GT2 (12): R0Q77_17095 (ArnC) [WOI80211.1]; R0Q77_24175 [WOI81488.1]; R0Q77_21015 (BcsA) [WOI80916.1]; R0Q77_15960 [WOI80000.1]; R0Q77_15955 [WOI79999.1]; R0Q77_16110 (WcaA) [WOI80027.1]; R0Q77_19165 [WOI80577.1]; R0Q77_10400 (MdoH) [WOI83300.1]; R0Q77_20365 (PgaC) [WOI80798.1]; R0Q77_06990 [WOI82674.1]; R0Q77_16090 (WcaE) [WOI80023.1]; R0Q77_26705 [WOI84221.1]
GT4 (7): R0Q77_19155 [WOI80575.1]; R0Q77_16035 (WcaL) [WOI80013.1]; R0Q77_19160 [WOI80576.1]; R0Q77_24860 [WOI81615.1]; R0Q77_24880 [WOI81619.1]; R0Q77_16065 (WcaI) [WOI80018.1]; R0Q77_26695 [WOI84219.1]
GT5 (1): R0Q77_23910 (GlgA) [WOI81442.1]
GT8 (2): R0Q77_24865 [WOI81616.1]; R0Q77_24870 (WaaO) [WOI81617.1]
GT9 (3): R0Q77_24885 (RfaQ) [WOI81620.1]; R0Q77_24845 (RfaF) [WOI81613.1]; R0Q77_24850 (RfaC) [WOI81614.1]
GT19 (1): R0Q77_06300 (LpxB) [WOI82558.1]
GT20 (1): R0Q77_15170 (OtsA) [WOI79862.1]
GT26 (1): R0Q77_25860 (WecG) [WOI81795.1]
GT28 (1): R0Q77_05865 (MurG) [WOI82476.1]
GT30 (1): R0Q77_24890 (WaaA) [WOI81621.1]
GT35 (3): R0Q77_23875 (MalP) [WOI81436.1]; R0Q77_23905 (GlgP) [WOI81441.1]; R0Q77_27320 (GlgP) [WOI84479.1]
GT51 (4): R0Q77_23770 (MrcA) [WOI81416.1]; R0Q77_06140 (MrcB) [WOI82527.1]; R0Q77_22840 (MtgA) [WOI81248.1]; R0Q77_18425 (PbpC) [WOI80447.1]
GT56 (1): R0Q77_25850 [WOI81793.1]
GT83 (1): R0Q77_17110 (ArnT) [WOI80214.1]
GT84+GH189+GH94 (1): R0Q77_10910 [WOI83391.1]
GT107+GT107 (1): R0Q77_22015 [WOI84149.1]
GT119 (2): R0Q77_05860 (FtsW) [WOI82475.1]; R0Q77_08430 (MrdB) [WOI82939.1]
GT120 (1): R0Q77_25855 (WzyE) [WOI81794.1]
GT121 (1): R0Q77_24855 (RfaL) [WOI84176.1]
GTnc (3): R0Q77_15965 [WOI80001.1]; R0Q77_16100 (WcaC) [WOI80025.1]; R0Q77_26700 [WOI84220.1]
PL5 (1): R0Q77_20965 [WOI80908.1]
CE4+GH153 (1): R0Q77_20370 (PgaB) [WOI80799.1]
CE8 (1): R0Q77_09180 [WOI83071.1]
CE9 (2): R0Q77_08590 (NagA) [WOI82964.1]; R0Q77_17850 [WOI80344.1]
CE11 (1): R0Q77_05895 (LpxC) [WOI82482.1]
CBM5+CBM5+GH18 (1): R0Q77_03170 [WOI81995.1]
CBM34+GH13 (1): R0Q77_07155 (MalZ) [WOI82703.1]
CBM48+GH13 (3): R0Q77_23925 (GlgB) [WOI81445.1]; R0Q77_23920 (GlgX) [WOI81444.1]; R0Q77_27335 (GlgB) [WOI84481.1]
CBM50 (4): R0Q77_19315 (LysM) [WOI80605.1]; R0Q77_11150 (MepM) [WOI83430.1]; R0Q77_20485 (ActS) [WOI80818.1]; R0Q77_19725 (NlpD) [WOI80680.1]

This is Citrobacter braakii F217.